Protein modification > lipidation > glycophosphatidylinositol (GPI) anchor addition > GPI pre-assembly > GPI N-acetylglucosamine transferase complex > component PIG-H
Eragrostis curvula, MapMan bin assignment (PLAZA 5.0)

Identifier: 18.3.4.1.1.3
Parent bin: Protein modification > lipidation > glycophosphatidylinositol (GPI) anchor addition > GPI pre-assembly > GPI N-acetylglucosamine transferase complex

Genes assigned to this bin (2):
- EJB05_33426
- EJB05_31329
